A KEGG organism pathway
Organism: Lutimonas zeaxanthinifaciens (Prokaryotes > Bacteria > Bacteroidota > Lutimonas)
Genes are placed on KEGG's reference pathway by orthology. The organism may not use every step.

[Reaction sequence 1]
1) UMP <=> UDP. ATP + UMP <=> ADP + UDP (R00158, EC 2.7.4.22). Catalysed by uridylate kinase: pyrH (QZH61_01325).
2) UDP <=> UTP. ATP + UDP <=> ADP + UTP (R00156, EC 2.7.4.6). Catalysed by nucleoside-diphosphate kinase: QZH61_09355.
3) UTP => CTP. ATP + UTP + Ammonia <=> ADP + Orthophosphate + CTP (R00571, EC 6.3.4.2). Catalysed by CTP synthase: QZH61_03695. Alternatively: ATP + UTP + L-Glutamine + H2O <=> ADP + Orthophosphate + CTP + L-Glutamate (R00573, EC 6.3.4.2). Catalysed by CTP synthase: QZH61_03695.
4) CTP <=> CDP. ATP + CDP <=> ADP + CTP (R00570, EC 2.7.4.6). Catalysed by nucleoside-diphosphate kinase: QZH61_09355.

[Reaction sequence 2]
1) ADP => dADP. dADP + Thioredoxin disulfide + H2O <=> Thioredoxin + ADP (R02017, EC 1.17.4.1). Catalysed by ribonucleoside-diphosphate reductase alpha chain: QZH61_00835, QZH61_15025; ribonucleoside-diphosphate reductase beta chain: QZH61_00840.
2) dADP => dATP. ATP + dADP <=> ADP + dATP (R01137, EC 2.7.4.6). Catalysed by nucleoside-diphosphate kinase: QZH61_09355.
3) New starting compound: GDP => dGDP. dGDP + Thioredoxin disulfide + H2O <=> GDP + Thioredoxin (R02019, EC 1.17.4.1). Catalysed by ribonucleoside-diphosphate reductase alpha chain: QZH61_00835, QZH61_15025; ribonucleoside-diphosphate reductase beta chain: QZH61_00840.
4) dGDP => dGTP. ATP + dGDP <=> ADP + dGTP (R01857, EC 2.7.4.6). Catalysed by nucleoside-diphosphate kinase: QZH61_09355.
5) New starting compound: CDP => dCDP. dCDP + Thioredoxin disulfide + H2O <=> Thioredoxin + CDP (R02024, EC 1.17.4.1). Catalysed by ribonucleoside-diphosphate reductase alpha chain: QZH61_00835, QZH61_15025; ribonucleoside-diphosphate reductase beta chain: QZH61_00840.
6) dCDP <=> dCTP. ATP + dCDP <=> ADP + dCTP (R02326, EC 2.7.4.6). Catalysed by nucleoside-diphosphate kinase: QZH61_09355.
7) New starting compound: UDP => dUDP. dUDP + Thioredoxin disulfide + H2O <=> Thioredoxin + UDP (R02018, EC 1.17.4.1). Catalysed by ribonucleoside-diphosphate reductase alpha chain: QZH61_00835, QZH61_15025; ribonucleoside-diphosphate reductase beta chain: QZH61_00840.
8) dUDP <=> dUTP. ATP + dUDP <=> ADP + dUTP (R02331, EC 2.7.4.6). Catalysed by nucleoside-diphosphate kinase: QZH61_09355.

[Reaction sequence 3]
1) L-Glutamine => Carbamoyl phosphate. 2 ATP + L-Glutamine + HCO3- + H2O <=> 2 ADP + Orthophosphate + L-Glutamate + Carbamoyl phosphate (R00575, EC 6.3.5.5). Catalysed by carbamoyl-phosphate synthase large subunit: carB (QZH61_06655); carbamoyl-phosphate synthase small subunit: carA (QZH61_04155).
2) Carbamoyl phosphate => N-Carbamoyl-L-aspartate. Carbamoyl phosphate + L-Aspartate <=> Orthophosphate + N-Carbamoyl-L-aspartate (R01397, EC 2.1.3.2). Catalysed by aspartate carbamoyltransferase catalytic subunit: QZH61_10045.
3) N-Carbamoyl-L-aspartate <=> (S)-Dihydroorotate. (S)-Dihydroorotate + H2O <=> N-Carbamoyl-L-aspartate (R01993, EC 3.5.2.3). Catalysed by dihydroorotase: QZH61_09590, QZH61_15670.
4) (S)-Dihydroorotate <=> Orotate. (S)-Dihydroorotate + Quinone <=> Orotate + Hydroquinone (R01868, EC 1.3.5.2). Catalysed by dihydroorotate dehydrogenase: QZH61_10850.
5) Orotate + 5-Phospho-alpha-D-ribose 1-diphosphate <=> Orotidine 5'-phosphate. Orotidine 5'-phosphate + Diphosphate <=> Orotate + 5-Phospho-alpha-D-ribose 1-diphosphate (R01870, EC 2.4.2.10). Catalysed by orotate phosphoribosyltransferase: pyrE (QZH61_10255).
6) Orotidine 5'-phosphate => UMP. Orotidine 5'-phosphate <=> UMP + CO2 (R00965, EC 4.1.1.23). Catalysed by orotidine-5'-phosphate decarboxylase: pyrF (QZH61_02090).

[Reaction sequence 4 (genes listed for only part of it)]
1) UDP => dUDP. Reaction R02018 (QZH61_00835, QZH61_15025, QZH61_00840), as in step 7 of reaction sequence 2.
2) dUDP <=> dUTP. Reaction R02331 (QZH61_09355), as in step 8 of reaction sequence 2.
3) dUTP => dUMP. dUTP + H2O <=> dUMP + Diphosphate (R02100, EC 3.6.1.23). Catalysed by dUTP diphosphatase: dut (QZH61_02710).
4) dUMP => dTMP. dUMP + 5,10-Methylenetetrahydrofolate <=> Dihydrofolate + dTMP (R02101, EC 2.1.1.45). Catalysed by thymidylate synthase: QZH61_12755.
5) dTMP => dTDP. Reaction R02094. No gene is listed for this step.
6) dTDP <=> dTTP. ATP + dTDP <=> ADP + dTTP (R02093, EC 2.7.4.6). Catalysed by nucleoside-diphosphate kinase: QZH61_09355.

[Further reactions]
* 3-Ureidopropionate => beta-Alanine. 3-Ureidopropionate + H2O <=> beta-Alanine + CO2 + Ammonia (R00905, EC 3.5.1.6). Catalysed by beta-ureidopropionase / N-carbamoyl-L-amino-acid hydrolase: QZH61_12230.
* (R)-3-Ureidoisobutyrate => (R)-3-Amino-2-methylpropanoate. (R)-3-Ureidoisobutyrate + H2O <=> (R)-3-Amino-2-methylpropanoate + CO2 + Ammonia (R04666, EC 3.5.1.6). Catalysed by beta-ureidopropionase / N-carbamoyl-L-amino-acid hydrolase: QZH61_12230.
* Uracil => UMP. UMP + Diphosphate <=> Uracil + 5-Phospho-alpha-D-ribose 1-diphosphate (R00966, EC 2.4.2.9). Catalysed by uracil phosphoribosyltransferase: upp (QZH61_00355); pyrimidine operon attenuation protein / uracil phosphoribosyltransferase: QZH61_08095, pyrR (QZH61_10040).
* UMP => Uridine. UMP + H2O <=> Uridine + Orthophosphate (R00963, EC 3.1.3.5). Catalysed by 5'-nucleotidase: QZH61_09815; 5'/3'-nucleotidase: surE (QZH61_15500).
* Uridine => UMP. ATP + Uridine <=> ADP + UMP (R00964, EC 2.7.1.48). Catalysed by uridine kinase: udk (QZH61_09870).
* Uridine => UMP. UTP + Uridine <=> UDP + UMP (R00967). Catalysed by uridine kinase: udk.
* Uridine => UMP. GTP + Uridine <=> GDP + UMP (R00968, EC 2.7.1.48). Catalysed by uridine kinase: udk.
* Uridine => UMP. ITP + Uridine <=> IDP + UMP (R00970). Catalysed by uridine kinase: udk.
* Uridine <=> Uracil. Uridine + Orthophosphate <=> Uracil + alpha-D-Ribose 1-phosphate (R01876, EC 2.4.2.3). Catalysed by uridine phosphorylase: QZH61_03705.
* Uridine => UMP. dGTP + Uridine <=> dGDP + UMP (R01880). Catalysed by uridine kinase: udk.
* Uridine => UMP. dTTP + Uridine <=> dTDP + UMP (R02097). Catalysed by uridine kinase: udk.
* Uridine => UMP. dCTP + Uridine <=> dCDP + UMP (R02327). Catalysed by uridine kinase: udk.
* Uridine => UMP. dUTP + Uridine <=> dUDP + UMP (R02332). Catalysed by uridine kinase: udk.
* dUMP => Deoxyuridine. dUMP + H2O <=> Deoxyuridine + Orthophosphate (R02102, EC 3.1.3.5). Catalysed by 5'-nucleotidase: QZH61_09815; 5'/3'-nucleotidase: surE.
* Deoxyuridine => dUMP. ATP + Deoxyuridine <=> ADP + dUMP (R02099, EC 2.7.1.21). Catalysed by thymidine kinase: QZH61_00300.
* Deoxyuridine <=> Uracil. Deoxyuridine + Orthophosphate <=> Uracil + 2-Deoxy-D-ribose 1-phosphate (R02484, EC 2.4.2.3). Catalysed by uridine phosphorylase: QZH61_03705.
* dTMP => Thymidine. dTMP + H2O <=> Thymidine + Orthophosphate (R01569, EC 3.1.3.5). Catalysed by 5'-nucleotidase: QZH61_09815; 5'/3'-nucleotidase: surE.
* Thymidine => dTMP. ATP + Thymidine <=> ADP + dTMP (R01567, EC 2.7.1.21). Catalysed by thymidine kinase: QZH61_00300.
* dTTP => dTMP. dTTP + H2O <=> dTMP + Diphosphate (R11323, EC 3.6.1.-). Catalysed by nucleoside triphosphate pyrophosphatase: QZH61_08805.
* UTP => UMP. UTP + H2O <=> UMP + Diphosphate (R00662, EC 3.6.1.-). Catalysed by nucleoside triphosphate pyrophosphatase: QZH61_08805.
* CTP => CMP. CTP + H2O <=> CMP + Diphosphate (R00515, EC 3.6.1.-). Catalysed by nucleoside triphosphate pyrophosphatase: QZH61_08805.
* Cytidine => CMP. ATP + Cytidine <=> ADP + CMP (R00513, EC 2.7.1.48). Catalysed by uridine kinase: udk.
* CMP => Cytidine. CMP + H2O <=> Cytidine + Orthophosphate (R00511, EC 3.1.3.5). Catalysed by 5'-nucleotidase: QZH61_09815; 5'/3'-nucleotidase: surE.
* Cytidine => CMP. UTP + Cytidine <=> UDP + CMP (R00516). Catalysed by uridine kinase: udk.
* CMP <=> CDP. ATP + CMP <=> ADP + CDP (R00512, EC 2.7.4.25). Catalysed by CMP/dCMP kinase: cmk (QZH61_10750).
* dCMP => dUMP. dCMP + H2O <=> dUMP + Ammonia (R01663, EC 3.5.4.12). Catalysed by dCMP deaminase: QZH61_15265.
* dCMP => Deoxycytidine. dCMP + H2O <=> Deoxycytidine + Orthophosphate (R01664, EC 3.1.3.5). Catalysed by 5'-nucleotidase: QZH61_09815; 5'/3'-nucleotidase: surE.
* Deoxycytidine => dCMP. ATP + Deoxycytidine <=> ADP + dCMP (R01666, EC 2.7.1.74). Catalysed by deoxyadenosine/deoxycytidine kinase: QZH61_14420.
* dCMP <=> dCDP. ATP + dCMP <=> ADP + dCDP (R01665, EC 2.7.4.25). Catalysed by CMP/dCMP kinase: cmk.
* 2'-Deoxy-5-hydroxymethylcytidine-5'-diphosphate => 2'-Deoxy-5-hydroxymethylcytidine-5'-triphosphate. 2'-Deoxy-5-hydroxymethylcytidine-5'-diphosphate + ATP <=> 2'-Deoxy-5-hydroxymethylcytidine-5'-triphosphate + ADP (R00139, EC 2.7.4.6). Catalysed by nucleoside-diphosphate kinase: QZH61_09355.
* Deoxycytidine => Deoxyuridine. Deoxycytidine + H2O <=> Deoxyuridine + Ammonia (R02485, EC 3.5.4.5). Catalysed by cytidine deaminase: cdd (QZH61_04405).
* Cytidine => CMP. GTP + Cytidine <=> GDP + CMP (R00517, EC 2.7.1.48). Catalysed by uridine kinase: udk.
* Cytidine => CMP. dATP + Cytidine <=> dADP + CMP (R01548). Catalysed by uridine kinase: udk.
* Cytidine => Uridine. Cytidine + H2O <=> Uridine + Ammonia (R01878, EC 3.5.4.5). Catalysed by cytidine deaminase: cdd.
* Cytidine => CMP. dGTP + Cytidine <=> dGDP + CMP (R02091). Catalysed by uridine kinase: udk.
* Cytidine => CMP. dCTP + Cytidine <=> dCDP + CMP (R02371). Catalysed by uridine kinase: udk.
* Cytidine => CMP. dUTP + Cytidine <=> dUDP + CMP (R02372). Catalysed by uridine kinase: udk.
* 3'-UMP => Uridine. 3'-UMP + H2O <=> Uridine + Orthophosphate (R01877, EC 3.1.3.6). Catalysed by 5'/3'-nucleotidase: surE.
* 3'-CMP => Cytidine. 3'-CMP + H2O <=> Cytidine + Orthophosphate (R02370, EC 3.1.3.6). Catalysed by 5'/3'-nucleotidase: surE.

This pathway is Pyrimidine metabolism - Lutimonas zeaxanthinifaciens.
KEGG pathway luy00240
Class: Metabolism > Nucleotide metabolism

[Modules complete in this genome]
* Pyrimidine ribonucleotide biosynthesis, UMP => UDP/UTP,CDP/CTP (M00052)
* Deoxyribonucleotide biosynthesis, ADP/GDP/CDP/UDP => dATP/dGTP/dCTP/dUTP (M00053)
